Organism: Eucalyptus grandis
Source: MapMan bin assignment (MapMan 3, Phytozome 201)

Genes assigned to this bin (4):
LOC104415234 LOC104418021 LOC104433522 LOC104453608

MapMan bin: TCA / org transformation > other organic acid transformatons > atp-citrate lyase
Identifier: 8.2.11
Parent bin: TCA / org transformation > other organic acid transformations
